Organism: Pseudoramibacter porci. Proteins placed by automatic annotation (unreviewed entries).

Sub-pathway: UMP from uracil
Step 1 of 1: uracil phosphoribosyltransferase (EC 2.4.2.9). Genes: FYJ52_09100 (A0A7X2NH72)
  UMP + diphosphate = 5-phospho-alpha-D-ribose 1-diphosphate + uracil [RHEA:13017]

Pathway: UMP biosynthesis via salvage pathway (pyrimidine metabolism) in Pseudoramibacter porci.
